Organism: Gossypium arboreum
Source: PlantGSEA

Genes (37):
Cotton_A_01394, Cotton_A_02703, Cotton_A_02913, Cotton_A_03998, Cotton_A_06142, Cotton_A_07501, Cotton_A_07573, Cotton_A_08973, Cotton_A_09220, Cotton_A_09911, Cotton_A_09964, Cotton_A_10509, Cotton_A_10947, Cotton_A_14431, Cotton_A_14593, Cotton_A_14726, Cotton_A_19125, Cotton_A_20110, Cotton_A_21588, Cotton_A_22289, Cotton_A_22689, Cotton_A_23025, Cotton_A_23161, Cotton_A_24059, Cotton_A_24144,
Cotton_A_26168, Cotton_A_26482, Cotton_A_27060, Cotton_A_27227, Cotton_A_27685, Cotton_A_31971, Cotton_A_33341, Cotton_A_33342, Cotton_A_37122, Cotton_A_37650, Cotton_A_39272, Cotton_A_40823

Gene list: TRANSCRIPTION_REGULATOR_TCP
TCP Transcription Regulator
